Peptidoglycan biosynthesis - Humisphaera borealis
KEGG pathway hbs00550
Organism: Humisphaera borealis (Prokaryotes > Bacteria > Planctomycetota > Humisphaera)
Genes are placed on KEGG's reference pathway by orthology. The organism may not use every step.
Class: Metabolism > Glycan biosynthesis and metabolism

[Reactions]
  UDP-N-acetyl-alpha-D-glucosamine => UDP-N-acetyl-3-(1-carboxyvinyl)-D-glucosamine. Phosphoenolpyruvate + UDP-N-acetyl-alpha-D-glucosamine <=> UDP-N-acetyl-3-(1-carboxyvinyl)-D-glucosamine + Orthophosphate (R00660, EC 2.5.1.7). Catalysed by UDP-N-acetylglucosamine 1-carboxyvinyltransferase: murA (IPV69_05195).
  UDP-N-acetyl-3-(1-carboxyvinyl)-D-glucosamine => UDP-N-acetylmuramate. UDP-N-acetylmuramate + NAD+ <=> UDP-N-acetyl-3-(1-carboxyvinyl)-D-glucosamine + NADH + H+ (R03191, EC 1.3.1.98). Catalysed by UDP-N-acetylmuramate dehydrogenase: murB (IPV69_22710).
  UDP-N-acetylmuramate => UDP-N-acetylmuramoyl-L-alanine. ATP + UDP-N-acetylmuramate + L-Alanine <=> ADP + Orthophosphate + UDP-N-acetylmuramoyl-L-alanine (R03193, EC 6.3.2.8). Catalysed by UDP-N-acetylmuramate--alanine ligase: murC (IPV69_22715).
  UDP-N-acetylmuramoyl-L-alanine => UDP-N-acetylmuramoyl-L-alanyl-D-glutamate. ATP + UDP-N-acetylmuramoyl-L-alanine + D-Glutamate <=> ADP + Orthophosphate + UDP-N-acetylmuramoyl-L-alanyl-D-glutamate (R02783, EC 6.3.2.9). Catalysed by UDP-N-acetylmuramoylalanine--D-glutamate ligase: murD (IPV69_14370).
  UDP-N-acetylmuramoyl-L-alanyl-gamma-D-glutamyl-L-lysine + D-Alanyl-D-alanine => UDPMurNAc(oyl-L-Ala-D-gamma-Glu-L-Lys-D-Ala-D-Ala). ATP + UDP-N-acetylmuramoyl-L-alanyl-gamma-D-glutamyl-L-lysine + D-Alanyl-D-alanine <=> ADP + Orthophosphate + UDPMurNAc(oyl-L-Ala-D-gamma-Glu-L-Lys-D-Ala-D-Ala) (R04573, EC 6.3.2.10). Catalysed by UDP-N-acetylmuramoyl-tripeptide--D-alanyl-D-alanine ligase: IPV69_22735.
  UDPMurNAc(oyl-L-Ala-D-gamma-Glu-L-Lys-D-Ala-D-Ala) + di-trans,poly-cis-Undecaprenyl phosphate => MurAc(oyl-L-Ala-D-gamma-Glu-L-Lys-D-Ala-D-Ala)-diphospho-undecaprenol. UDPMurNAc(oyl-L-Ala-D-gamma-Glu-L-Lys-D-Ala-D-Ala) + di-trans,poly-cis-Undecaprenyl phosphate <=> UMP + MurAc(oyl-L-Ala-D-gamma-Glu-L-Lys-D-Ala-D-Ala)-diphospho-undecaprenol (R05629, EC 2.7.8.13). Catalysed by phospho-N-acetylmuramoyl-pentapeptide-transferase: mraY (IPV69_22730).
  MurAc(oyl-L-Ala-D-gamma-Glu-L-Lys-D-Ala-D-Ala)-diphospho-undecaprenol => Undecaprenyl-diphospho-N-acetylmuramoyl-(N-acetylglucosamine)-L-alanyl-gamma-D-glutamyl-L-lysyl-D-alanyl-D-alanine. MurAc(oyl-L-Ala-D-gamma-Glu-L-Lys-D-Ala-D-Ala)-diphospho-undecaprenol + UDP-N-acetyl-alpha-D-glucosamine <=> Undecaprenyl-diphospho-N-acetylmuramoyl-(N-acetylglucosamine)-L-alanyl-gamma-D-glutamyl-L-lysyl-D-alanyl-D-alanine + UDP (R05662, EC 2.4.1.227). Catalysed by UDP-N-acetylglucosamine--N-acetylmuramyl-(pentapeptide) pyrophosphoryl-undecaprenol N-acetylglucosamine transferase: IPV69_22720.
  UDP-N-acetylmuramoyl-L-alanyl-D-glutamate => UDP-N-acetylmuramoyl-L-alanyl-gamma-D-glutamyl-meso-2,6-diaminopimelate. ATP + UDP-N-acetylmuramoyl-L-alanyl-D-glutamate + meso-2,6-Diaminoheptanedioate <=> ADP + Orthophosphate + UDP-N-acetylmuramoyl-L-alanyl-gamma-D-glutamyl-meso-2,6-diaminopimelate (R02788, EC 6.3.2.13). Catalysed by UDP-N-acetylmuramoyl-L-alanyl-D-glutamate--2,6-diaminopimelate ligase: IPV69_22740.
  UDP-N-acetylmuramoyl-L-alanyl-gamma-D-glutamyl-meso-2,6-diaminopimelate + D-Alanyl-D-alanine => UDP-N-acetylmuramoyl-L-alanyl-D-glutamyl-6-carboxy-L-lysyl-D-alanyl-D-alanine. ATP + UDP-N-acetylmuramoyl-L-alanyl-gamma-D-glutamyl-meso-2,6-diaminopimelate + D-Alanyl-D-alanine <=> ADP + Orthophosphate + UDP-N-acetylmuramoyl-L-alanyl-D-glutamyl-6-carboxy-L-lysyl-D-alanyl-D-alanine (R04617, EC 6.3.2.10). Catalysed by UDP-N-acetylmuramoyl-tripeptide--D-alanyl-D-alanine ligase: IPV69_22735.
  UDP-N-acetylmuramoyl-L-alanyl-D-glutamyl-6-carboxy-L-lysyl-D-alanyl-D-alanine + di-trans,poly-cis-Undecaprenyl phosphate => Undecaprenyl-diphospho-N-acetylmuramoyl-L-alanyl-D-glutamyl-meso-2,6-diaminopimeloyl-D-alanyl-D-alanine. UDP-N-acetylmuramoyl-L-alanyl-D-glutamyl-6-carboxy-L-lysyl-D-alanyl-D-alanine + di-trans,poly-cis-Undecaprenyl phosphate <=> UMP + Undecaprenyl-diphospho-N-acetylmuramoyl-L-alanyl-D-glutamyl-meso-2,6-diaminopimeloyl-D-alanyl-D-alanine (R05630, EC 2.7.8.13). Catalysed by phospho-N-acetylmuramoyl-pentapeptide-transferase: mraY.
  Undecaprenyl-diphospho-N-acetylmuramoyl-L-alanyl-D-glutamyl-meso-2,6-diaminopimeloyl-D-alanyl-D-alanine => Undecaprenyl-diphospho-N-acetylmuramoyl-(N-acetylglucosamine)-L-alanyl-D-glutamyl-meso-2,6-diaminopimeloyl-D-alanyl-D-alanine. Undecaprenyl-diphospho-N-acetylmuramoyl-L-alanyl-D-glutamyl-meso-2,6-diaminopimeloyl-D-alanyl-D-alanine + UDP-N-acetyl-alpha-D-glucosamine <=> Undecaprenyl-diphospho-N-acetylmuramoyl-(N-acetylglucosamine)-L-alanyl-D-glutamyl-meso-2,6-diaminopimeloyl-D-alanyl-D-alanine + UDP (R05032, EC 2.4.1.227). Catalysed by UDP-N-acetylglucosamine--N-acetylmuramyl-(pentapeptide) pyrophosphoryl-undecaprenol N-acetylglucosamine transferase: IPV69_22720.
  UDP-N-acetyl-3-(1-carboxyvinyl)-D-glucosamine => UDP-N-acetylmuramate. UDP-N-acetylmuramate + NADP+ <=> UDP-N-acetyl-3-(1-carboxyvinyl)-D-glucosamine + NADPH + H+ (R03192, EC 1.3.1.98). Catalysed by UDP-N-acetylmuramate dehydrogenase: murB.
  D-Alanine <=> D-Alanyl-D-alanine. ATP + 2 D-Alanine <=> ADP + Orthophosphate + D-Alanyl-D-alanine (R01150, EC 6.3.2.4). Catalysed by D-alanine-D-alanine ligase: IPV69_22705.
  trans,trans-Farnesyl diphosphate => di-trans,poly-cis-Undecaprenyl diphosphate. trans,trans-Farnesyl diphosphate + 8 Isopentenyl diphosphate <=> di-trans,poly-cis-Undecaprenyl diphosphate + 8 Diphosphate (R06447, EC 2.5.1.31). Catalysed by undecaprenyl diphosphate synthase: IPV69_04945.
  di-trans,poly-cis-Undecaprenyl diphosphate => di-trans,poly-cis-Undecaprenyl phosphate. di-trans,poly-cis-Undecaprenyl diphosphate + H2O <=> di-trans,poly-cis-Undecaprenyl phosphate + Orthophosphate (R05627, EC 3.6.1.27). Catalysed by undecaprenyl-diphosphatase: IPV69_23260; undecaprenyl-diphosphatase: IPV69_17835, IPV69_22120.

[Other genes on the map]
  IPV69_11195: hypothetical protein [K05515; EC 3.4.16.4]
  IPV69_16265: penicillin-binding protein 2 [K03587; EC 3.4.16.4]
  dacB (IPV69_22405): D-alanyl-D-alanine carboxypeptidase/D-alanyl-D-alanine-endopeptidase [K07259; EC 3.4.16.4, 3.4.21.-]
